# LOC106304804 targets

Organism: Brassica oleracea
Source: PlantRegMap

Genes with the motif in their promoter (1267):
atp1, cob, LOC106292209, LOC106292211, LOC106292263, LOC106292274, LOC106292336, LOC106292337, LOC106292399, LOC106292406, LOC106292578, LOC106292650, LOC106292666, LOC106292675, LOC106292714, LOC106292740, LOC106292793, LOC106292857, LOC106292896, LOC106292988, LOC106293000, LOC106293010, LOC106293077, LOC106293098, LOC106293117,
LOC106293128, LOC106293153, LOC106293375, LOC106293384, LOC106293444, LOC106293456, LOC106293510, LOC106293560, LOC106293567, LOC106293637, LOC106293661, LOC106293666, LOC106293690, LOC106293701, LOC106293723, LOC106293774, LOC106293786, LOC106293787, LOC106293808, LOC106293841, LOC106293888, LOC106293904, LOC106294017, LOC106294050, LOC106294070,
LOC106294090, LOC106294100, LOC106294106, LOC106294208, LOC106294228, LOC106294257, LOC106294268, LOC106294288, LOC106294305, LOC106294347, LOC106294370, LOC106294401, LOC106294465, LOC106294492, LOC106294557, LOC106294628, LOC106294631, LOC106294702, LOC106294703, LOC106294708, LOC106294923, LOC106295021, LOC106295057, LOC106295138, LOC106295162,
LOC106295202, LOC106295232, LOC106295278, LOC106295320, LOC106295323, LOC106295324, LOC106295343, LOC106295354, LOC106295359, LOC106295408, LOC106295442, LOC106295474, LOC106295522, LOC106295527, LOC106295533, LOC106295619, LOC106295629, LOC106295682, LOC106295691, LOC106295752, LOC106295785, LOC106295797, LOC106295819, LOC106295900, LOC106295979,
LOC106296248, LOC106296279, LOC106296319, LOC106296330, LOC106296367, LOC106296409, LOC106296426, LOC106296447, LOC106296485, LOC106296540, LOC106296545, LOC106296619, LOC106296705, LOC106296738, LOC106296824, LOC106296875, LOC106296939, LOC106297087, LOC106297181, LOC106297321, LOC106297333, LOC106297755, LOC106297762, LOC106297871, LOC106297894,
LOC106297905, LOC106297908, LOC106297913, LOC106297924, LOC106297993, LOC106298039, LOC106298061, LOC106298144, LOC106298147, LOC106298169, LOC106298199, LOC106298217, LOC106298220, LOC106298224, LOC106298226, LOC106298247, LOC106298334, LOC106298341, LOC106298406, LOC106298521, LOC106298523, LOC106298525, LOC106298527, LOC106298557, LOC106298598,
LOC106298654, LOC106298777, LOC106298800, LOC106298826, LOC106298839, LOC106298871, LOC106298922, LOC106298929, LOC106299028, LOC106299113, LOC106299137, LOC106299165, LOC106299168, LOC106299206, LOC106299207, LOC106299229, LOC106299289, LOC106299308, LOC106299538, LOC106299634, LOC106299640, LOC106299663, LOC106299673, LOC106299736, LOC106299751,
LOC106299813, LOC106299881, LOC106299900, LOC106299915, LOC106299958, LOC106300007, LOC106300041, LOC106300134, LOC106300174, LOC106300210, LOC106300242, LOC106300308, LOC106300325, LOC106300331, LOC106300516, LOC106300519, LOC106300543, LOC106300578, LOC106300627, LOC106300778, LOC106300780, LOC106300810, LOC106300850, LOC106300894, LOC106300918,
LOC106300963, LOC106301024, LOC106301051, LOC106301100, LOC106301119, LOC106301132, LOC106301209, LOC106301240, LOC106301279, LOC106301283, LOC106301369, LOC106301373, LOC106301374, LOC106301387, LOC106301403, LOC106301473, LOC106301500, LOC106301504, LOC106301506, LOC106301516, LOC106301530, LOC106301581, LOC106301592, LOC106301708, LOC106301760,
LOC106301846, LOC106301847, LOC106301901, LOC106301944, LOC106302015, LOC106302064, LOC106302075, LOC106302079, LOC106302129, LOC106302183, LOC106302233, LOC106302247, LOC106302270, LOC106302302, LOC106302370, LOC106302498, LOC106302530, LOC106302648, LOC106302662, LOC106302706, LOC106302709, LOC106302759, LOC106302798, LOC106302828, LOC106302831,
LOC106302898, LOC106302919, LOC106302939, LOC106302957, LOC106303032, LOC106303060, LOC106303099, LOC106303105, LOC106303180, LOC106303369, LOC106303465, LOC106303506, LOC106303512, LOC106303531, LOC106303536, LOC106303542, LOC106303571, LOC106303619, LOC106303664, LOC106303715, LOC106304019, LOC106304021, LOC106304026, LOC106304044, LOC106304158,
LOC106304160, LOC106304266, LOC106304292, LOC106304356, LOC106304378, LOC106304427, LOC106304447, LOC106304485, LOC106304499, LOC106304582, LOC106304605, LOC106304643, LOC106304668, LOC106304721, LOC106304765, LOC106304817, LOC106304830, LOC106304935, LOC106304968, LOC106304991, LOC106305009, LOC106305036, LOC106305046, LOC106305121, LOC106305179,
LOC106305225, LOC106305341, LOC106305349, LOC106305374, LOC106305402, LOC106305422, LOC106305511, LOC106305543, LOC106305549, LOC106305597, LOC106305607, LOC106305637, LOC106305656, LOC106305709, LOC106305710, LOC106305716, LOC106305750, LOC106305764, LOC106305831, LOC106305955, LOC106306017, LOC106306178, LOC106306359, LOC106306373, LOC106306431,
LOC106306471, LOC106306474, LOC106306480, LOC106306504, LOC106306506, LOC106306574, LOC106306591, LOC106306644, LOC106306646, LOC106306662, LOC106306668, LOC106306686, LOC106306688, LOC106306700, LOC106306719, LOC106306725, LOC106306754, LOC106306778, LOC106306839, LOC106306858, LOC106306880, LOC106306882, LOC106306991, LOC106307001, LOC106307043,
LOC106307075, LOC106307093, LOC106307095, LOC106307129, LOC106307136, LOC106307189, LOC106307213, LOC106307303, LOC106307441, LOC106307489, LOC106307494, LOC106307517, LOC106307528, LOC106307547, LOC106307551, LOC106307581, LOC106307582, LOC106307583, LOC106307617, LOC106307648, LOC106307680, LOC106307771, LOC106307804, LOC106307853, LOC106307877,
LOC106307878, LOC106307920, LOC106307963, LOC106307997, LOC106308006, LOC106308021, LOC106308067, LOC106308143, LOC106308149, LOC106308166, LOC106308171, LOC106308178, LOC106308231, LOC106308237, LOC106308281, LOC106308320, LOC106308333, LOC106308357, LOC106308437, LOC106308497, LOC106308704, LOC106308771, LOC106308826, LOC106308936, LOC106308940,
LOC106308947, LOC106308965, LOC106309008, LOC106309100, LOC106309112, LOC106309208, LOC106309245, LOC106309251, LOC106309278, LOC106309299, LOC106309312, LOC106309319, LOC106309372, LOC106309376, LOC106309415, LOC106309434, LOC106309450, LOC106309455, LOC106309469, LOC106309477, LOC106309662, LOC106309719, LOC106309736, LOC106309743, LOC106309744,
LOC106309774, LOC106309921, LOC106309968, LOC106309989, LOC106309999, LOC106310006, LOC106310007, LOC106310011, LOC106310020, LOC106310075, LOC106310189, LOC106310204, LOC106310214, LOC106310237, LOC106310241, LOC106310268, LOC106310290, LOC106310298, LOC106310415, LOC106310425, LOC106310457, LOC106310554, LOC106310585, LOC106310588, LOC106310612,
LOC106310667, LOC106310676, LOC106310735, LOC106310751, LOC106310787, LOC106310795, LOC106310807, LOC106310855, LOC106310872, LOC106310928, LOC106310963, LOC106310981, LOC106311073, LOC106311116, LOC106311135, LOC106311146, LOC106311156, LOC106311182, LOC106311230, LOC106311253, LOC106311254, LOC106311281, LOC106311362, LOC106311460, LOC106311482,
LOC106311540, LOC106311547, LOC106311568, LOC106311606, LOC106311667, LOC106311720, LOC106311729, LOC106311737, LOC106311782, LOC106311783, LOC106311853, LOC106311879, LOC106311902, LOC106311905, LOC106311937, LOC106311966, LOC106311995, LOC106312082, LOC106312101, LOC106312103, LOC106312127, LOC106312157, LOC106312192, LOC106312222, LOC106312285,
LOC106312302, LOC106312312, LOC106312362, LOC106312406, LOC106312420, LOC106312423, LOC106312457, LOC106312465, LOC106312479, LOC106312515, LOC106312561, LOC106312604, LOC106312624, LOC106312759, LOC106312892, LOC106312979, LOC106313024, LOC106313040, LOC106313063, LOC106313074, LOC106313227, LOC106313236, LOC106313244, LOC106313271, LOC106313287,
LOC106313321, LOC106313325, LOC106313391, LOC106313392, LOC106313425, LOC106313439, LOC106313448, LOC106313469, LOC106313487, LOC106313512, LOC106313570, LOC106313577, LOC106313657, LOC106313670, LOC106313696, LOC106313743, LOC106313755, LOC106313767, LOC106313846, LOC106313897, LOC106313913, LOC106313935, LOC106313958, LOC106313982, LOC106313997,
LOC106314024, LOC106314068, LOC106314072, LOC106314094, LOC106314146, LOC106314162, LOC106314192, LOC106314199, LOC106314233, LOC106314315, LOC106314348, LOC106314368, LOC106314428, LOC106314437, LOC106314441, LOC106314463, LOC106314491, LOC106314561, LOC106314586, LOC106314600, LOC106314606, LOC106314622, LOC106314699, LOC106314804, LOC106315062,
LOC106315109, LOC106315113, LOC106315120, LOC106315308, LOC106315344, LOC106315443, LOC106315460, LOC106315470, LOC106315544, LOC106315550, LOC106315631, LOC106315647, LOC106315674, LOC106315713, LOC106315731, LOC106315853, LOC106315872, LOC106315920, LOC106315925, LOC106315944, LOC106316030, LOC106316059, LOC106316104, LOC106316146, LOC106316149,
LOC106316269, LOC106316319, LOC106316320, LOC106316387, LOC106316436, LOC106316444, LOC106316469, LOC106316560, LOC106316599, LOC106316671, LOC106316673, LOC106316708, LOC106316735, LOC106316756, LOC106316797, LOC106316867, LOC106316935, LOC106316967, LOC106316982, LOC106316990, LOC106316997, LOC106317002, LOC106317106, LOC106317139, LOC106317147,
LOC106317168, LOC106317267, LOC106317308, LOC106317320, LOC106317387, LOC106317468, LOC106317487, LOC106317530, LOC106317583, LOC106317598, LOC106317643, LOC106317689, LOC106317699, LOC106317757, LOC106317776, LOC106317783, LOC106317786, LOC106317812, LOC106318022, LOC106318062, LOC106318063, LOC106318074, LOC106318179, LOC106318209, LOC106318279,
LOC106318283, LOC106318303, LOC106318341, LOC106318383, LOC106318393, LOC106318423, LOC106318440, LOC106318461, LOC106318645, LOC106318659, LOC106318677, LOC106318702, LOC106318821, LOC106318850, LOC106318924, LOC106318987, LOC106319053, LOC106319127, LOC106319161, LOC106319220, LOC106319225, LOC106319307, LOC106319406, LOC106319422, LOC106319425,
LOC106319489, LOC106319506, LOC106319524, LOC106319597, LOC106319618, LOC106319624, LOC106319680, LOC106319738, LOC106319759, LOC106319879, LOC106319916, LOC106320083, LOC106320104, LOC106320105, LOC106320154, LOC106320160, LOC106320228, LOC106320299, LOC106320312, LOC106320327, LOC106320361, LOC106320366, LOC106320441, LOC106320633, LOC106320667,
LOC106320687, LOC106320717, LOC106320768, LOC106320811, LOC106320840, LOC106320914, LOC106321027, LOC106321076, LOC106321077, LOC106321081, LOC106321449, LOC106321454, LOC106321521, LOC106321531, LOC106321538, LOC106321565, LOC106321894, LOC106322418, LOC106322465, LOC106322490, LOC106322492, LOC106322593, LOC106322610, LOC106322651, LOC106322719,
LOC106322761, LOC106322762, LOC106322852, LOC106322912, LOC106322931, LOC106322979, LOC106322997, LOC106323085, LOC106323150, LOC106323154, LOC106323218, LOC106323279, LOC106323314, LOC106323418, LOC106323456, LOC106323578, LOC106323599, LOC106323606, LOC106323644, LOC106323659, LOC106323674, LOC106323698, LOC106323836, LOC106323945, LOC106324131,
LOC106324175, LOC106324256, LOC106324297, LOC106324312, LOC106324337, LOC106324384, LOC106324387, LOC106324389, LOC106324429, LOC106324542, LOC106324629, LOC106324744, LOC106324749, LOC106324759, LOC106324793, LOC106324879, LOC106324925, LOC106324964, LOC106324969, LOC106324973, LOC106325048, LOC106325099, LOC106325134, LOC106325219, LOC106325244,
LOC106325276, LOC106325299, LOC106325402, LOC106325420, LOC106325421, LOC106325435, LOC106325466, LOC106325491, LOC106325542, LOC106325575, LOC106325596, LOC106325598, LOC106325649, LOC106325681, LOC106325709, LOC106325732, LOC106325744, LOC106325773, LOC106325798, LOC106325836, LOC106325869, LOC106325872, LOC106325873, LOC106325914, LOC106326112,
LOC106326228, LOC106326299, LOC106326354, LOC106326356, LOC106326360, LOC106326453, LOC106326454, LOC106326490, LOC106326527, LOC106326598, LOC106326710, LOC106326738, LOC106326759, LOC106326875, LOC106326899, LOC106326900, LOC106326919, LOC106326923, LOC106327007, LOC106327019, LOC106327030, LOC106327054, LOC106327066, LOC106327086, LOC106327090,
LOC106327183, LOC106327188, LOC106327199, LOC106327209, LOC106327267, LOC106327440, LOC106327456, LOC106327458, LOC106327476, LOC106327486, LOC106327487, LOC106327500, LOC106327525, LOC106327586, LOC106327604, LOC106327605, LOC106327648, LOC106327660, LOC106327726, LOC106327734, LOC106327735, LOC106327889, LOC106327904, LOC106327988, LOC106328014,
LOC106328035, LOC106328125, LOC106328158, LOC106328168, LOC106328267, LOC106328291, LOC106328367, LOC106328381, LOC106328388, LOC106328449, LOC106328450, LOC106328587, LOC106328641, LOC106328699, LOC106328720, LOC106328729, LOC106328735, LOC106328753, LOC106328782, LOC106328865, LOC106328866, LOC106329015, LOC106329085, LOC106329087, LOC106329088,
LOC106329112, LOC106329130, LOC106329147, LOC106329174, LOC106329186, LOC106329288, LOC106329337, LOC106329346, LOC106329363, LOC106329392, LOC106329422, LOC106329425, LOC106329453, LOC106329468, LOC106329480, LOC106329483, LOC106329491, LOC106329493, LOC106329529, LOC106329624, LOC106329698, LOC106329717, LOC106329888, LOC106329889, LOC106329969,
LOC106330053, LOC106330148, LOC106330162, LOC106330172, LOC106330274, LOC106330295, LOC106330312, LOC106330315, LOC106330331, LOC106330349, LOC106330355, LOC106330394, LOC106330419, LOC106330432, LOC106330477, LOC106330495, LOC106330562, LOC106330623, LOC106330725, LOC106330745, LOC106330747, LOC106330990, LOC106331005, LOC106331040, LOC106331131,
LOC106331132, LOC106331164, LOC106331196, LOC106331230, LOC106331233, LOC106331242, LOC106331262, LOC106331269, LOC106331296, LOC106331350, LOC106331432, LOC106331518, LOC106331519, LOC106331653, LOC106331654, LOC106331724, LOC106331742, LOC106331755, LOC106331764, LOC106331843, LOC106331844, LOC106331952, LOC106331976, LOC106332027, LOC106332051,
LOC106332056, LOC106332092, LOC106332137, LOC106332148, LOC106332167, LOC106332177, LOC106332204, LOC106332258, LOC106332267, LOC106332297, LOC106332378, LOC106332469, LOC106332479, LOC106332489, LOC106332493, LOC106332695, LOC106332716, LOC106332720, LOC106332868, LOC106332875, LOC106332899, LOC106332935, LOC106332973, LOC106333022, LOC106333050,
LOC106333051, LOC106333057, LOC106333072, LOC106333086, LOC106333135, LOC106333169, LOC106333174, LOC106333189, LOC106333193, LOC106333291, LOC106333296, LOC106333304, LOC106333360, LOC106333367, LOC106333469, LOC106333511, LOC106333550, LOC106333563, LOC106333571, LOC106333630, LOC106333662, LOC106333702, LOC106333721, LOC106333761, LOC106333771,
LOC106333779, LOC106333792, LOC106333793, LOC106333846, LOC106333910, LOC106333948, LOC106333976, LOC106334009, LOC106334083, LOC106334084, LOC106334261, LOC106334359, LOC106334465, LOC106334544, LOC106334671, LOC106334774, LOC106334785, LOC106334828, LOC106334846, LOC106334859, LOC106334915, LOC106334923, LOC106334948, LOC106334999, LOC106335119,
LOC106335125, LOC106335144, LOC106335150, LOC106335180, LOC106335230, LOC106335253, LOC106335291, LOC106335312, LOC106335344, LOC106335389, LOC106335432, LOC106335483, LOC106335562, LOC106335623, LOC106335660, LOC106335742, LOC106335827, LOC106335849, LOC106335864, LOC106335888, LOC106335932, LOC106335973, LOC106335974, LOC106336011, LOC106336013,
LOC106336037, LOC106336117, LOC106336151, LOC106336198, LOC106336216, LOC106336218, LOC106336226, LOC106336302, LOC106336316, LOC106336438, LOC106336566, LOC106336627, LOC106336663, LOC106336675, LOC106336721, LOC106336748, LOC106336787, LOC106336811, LOC106336819, LOC106336821, LOC106336901, LOC106336971, LOC106336991, LOC106337023, LOC106337089,
LOC106337171, LOC106337195, LOC106337212, LOC106337215, LOC106337298, LOC106337428, LOC106337552, LOC106337553, LOC106337597, LOC106337829, LOC106337958, LOC106337960, LOC106337962, LOC106337964, LOC106338069, LOC106338082, LOC106338120, LOC106338184, LOC106338203, LOC106338243, LOC106338418, LOC106338442, LOC106338469, LOC106338514, LOC106338564,
LOC106338565, LOC106338600, LOC106338607, LOC106338664, LOC106338689, LOC106338723, LOC106338736, LOC106338834, LOC106338852, LOC106338855, LOC106338867, LOC106338960, LOC106339058, LOC106339060, LOC106339074, LOC106339075, LOC106339105, LOC106339169, LOC106339193, LOC106339220, LOC106339226, LOC106339400, LOC106339409, LOC106339496, LOC106339532,
LOC106339593, LOC106339738, LOC106339750, LOC106339803, LOC106339821, LOC106339844, LOC106339861, LOC106339934, LOC106340065, LOC106340069, LOC106340229, LOC106340264, LOC106340273, LOC106340281, LOC106340302, LOC106340360, LOC106340401, LOC106340445, LOC106340463, LOC106340471, LOC106340555, LOC106340556, LOC106340580, LOC106340688, LOC106340738,
LOC106340811, LOC106340924, LOC106340936, LOC106340950, LOC106341189, LOC106341214, LOC106341215, LOC106341291, LOC106341303, LOC106341307, LOC106341320, LOC106341329, LOC106341395, LOC106341422, LOC106341438, LOC106341521, LOC106341539, LOC106341607, LOC106341639, LOC106341648, LOC106341679, LOC106341749, LOC106341806, LOC106341816, LOC106341861,
LOC106341870, LOC106341886, LOC106341904, LOC106341911, LOC106341912, LOC106341914, LOC106341952, LOC106341956, LOC106342241, LOC106342338, LOC106342347, LOC106342362, LOC106342407, LOC106342424, LOC106342497, LOC106342510, LOC106342558, LOC106342564, LOC106342657, LOC106342668, LOC106342688, LOC106342842, LOC106342869, LOC106342883, LOC106342907,
LOC106342912, LOC106342950, LOC106342989, LOC106343017, LOC106343077, LOC106343222, LOC106343253, LOC106343273, LOC106343286, LOC106343334, LOC106343397, LOC106343410, LOC106343469, LOC106343487, LOC106343521, LOC106343533, LOC106343542, LOC106343547, LOC106343567, LOC106343634, LOC106343753, LOC106343801, LOC106343822, LOC106343883, LOC106343914,
LOC106343967, LOC106343993, LOC106344012, LOC106344061, LOC106344165, LOC106344179, LOC106344230, LOC106344245, LOC106344279, LOC106344397, LOC106344418, LOC106344419, LOC106344436, LOC106344453, LOC106344472, LOC106344497, LOC106344499, LOC106344504, LOC106344551, LOC106344707, LOC106344724, LOC106344821, LOC106344837, LOC106344949, LOC106345021,
LOC106345135, orf115c, orf120, rps4, TRNAA-AGC, TRNAF-GAA, TRNAG-CCC, TRNAK-CUU, TRNAL-UAA, TRNAP-AGG, TRNAP-CGG, TRNAP-UGG, TRNAQ-UUG, TRNAR-ACG, TRNAR-UCU, TRNAS-GCU, TRNAV-CAC
